Nitrate assimilation

Organism: Brassica juncea
Source: Plant Reactome R-BJU-1119291; GO: nitrate assimilation (GO:0042128)

Inferred computationally, by protein orthology, from the curated rice pathway; names of forms and residue numbers follow that pathway's proteins.

Parent pathway: Inorganic nutrients metabolism

Steps (the source gives no order):

1. Formation of L-Gln from L-Glu in cytosol
NH3 + ATP + L-Glu → ADP + L-Gln + Pi
Compartment: cytosol
Enzyme or catalyst: Homologues of glutamate-ammonia ligase, glutamine synthetase activity (EC 6.3.1.2)
Where:
  L-Glu = L-glutamate(1-)
  L-Gln = L-glutamine zwitterion
  Homologues of glutamate-ammonia ligase = any of BjuA02g27370S, BjuB05g11660S, BjuB05g11650S, BjuB02g37820S, BjuA10g19620S, BjuA02g37060S
Leads on, in another pathway, to: glutamate synthesis (NADH dependent) plastidic (in Glutamate biosynthesis IV)

2. nitrate reductase (NADH)
H+ + NADH + NO3- → H2O + NAD+ + Nitrite
Compartment: cytosol
Enzyme or catalyst: Homologues of nitrate reductase (LOC_OS02G53130), nitrate reductase (NADH) activity (EC 1.7.1.1)
Where:
  NO3- = nitrate
  Homologues of nitrate reductase (LOC_OS02G53130) = any of BjuB06g15360S, BjuA07g23490S, BjuA02g20040S, BjuB03g12040S, BjuB05g02120S

Genes (11): BjuA02g20040S, BjuA02g27370S, BjuA02g37060S, BjuA07g23490S, BjuA10g19620S, BjuB02g37820S, BjuB03g12040S, BjuB05g02120S, BjuB05g11650S, BjuB05g11660S, BjuB06g15360S